A KEGG organism pathway
Organism: Bifidobacterium scardovii (Prokaryotes > Bacteria > Actinomycetota > Bifidobacterium)
The steps and any description are KEGG's general ones. This genome's genes are matched to them by orthology.

Reaction sequence 1
1. Acetyl-CoA <=> Acetyl phosphate. Acetyl-CoA + Orthophosphate <=> CoA + Acetyl phosphate (R00230, EC 2.3.1.8). Catalysed by phosphate acetyltransferase: BBSC_1157.
2. Acetyl phosphate <=> Acetate. ATP + Acetate <=> ADP + Acetyl phosphate (R00315, EC 2.7.2.1). Catalysed by acetate kinase: BBSC_1153.

Further reactions
* Taurine => 5-L-Glutamyl-taurine. (5-L-Glutamyl)-peptide + Taurine <=> Peptide + 5-L-Glutamyl-taurine (R01687, EC 2.3.2.2). Catalysed by gamma-glutamyltranspeptidase / glutathione hydrolase: BBSC_0120.

The pathway described above: Taurine and hypotaurine metabolism - Bifidobacterium scardovii
KEGG pathway bsca00430
Class: Metabolism > Metabolism of other amino acids

Modules complete in this genome
* Phosphate acetyltransferase-acetate kinase pathway, acetyl-CoA => acetate (M00579)
